Pathway: Nitrogen metabolism - Legionella lytica
KEGG pathway lly00910
Organism: Legionella lytica (Prokaryotes > Bacteria > other Gammaproteobacteria > Legionella)
Projected from a reference pathway through KEGG orthologs, so not all of it need apply to this organism.
Class: Metabolism > Energy metabolism

The biological process of the nitrogen cycle is a complex interplay among different microorganisms catalyzing different reactions, where nitrogen is found in various oxidation states ranging from +5 in nitrate to -3 in ammonia. The core nitrogen cycle involves four reduction pathways and two oxidation pathways. Nitrogen fixation is the process of reducing atmospheric molecular nitrogen to ammonia, a biologically useful reduced form incorporated into amino acids and other vital compounds. The ability of fixing atmospheric nitrogen by the nitrogenase enzyme complex is present in restricted prokaryotes (diazotrophs). The other reduction pathways are assimilatory nitrate reduction and dissimilatory nitrate reduction both for conversion to ammonia, and denitrification. Denitrification is a respiration in which nitrate or nitrite is reduced as a terminal electron acceptor under low oxygen or anoxic conditions, producing gaseous nitrogen compounds (N2, NO and N2O) to the atmosphere. The two oxidation pathways are nitrification and anaerobic ammonium oxidation (anammox). Nitrification is the oxidation of ammonia (NH3) with oxygen into nitrite followed by the oxidation of nitrite into nitrate. The first step is performed by ammonia-oxidizing microorganisms (e.g., Nitrosomonas and Nitrosococcus) and the second step by nitrite-oxidizing microorganisms (e.g., Nitrobacter). Anammox is a biochemical process of oxidizing ammonium (NH4+) into dinitrogen gas (N2) using nitrite as an electron acceptor. It occurs in the anammoxosome, a membrane bound compartment inside the cytoplasm, of anammox bacteria (e.g., Planctomycetes).

Reactions:
Nitric oxide => Nitrous oxide. 2 Nitric oxide + 2 Ferrocytochrome c + 2 H+ <=> Nitrous oxide + 2 Ferricytochrome c + H2O (R00294, EC 1.7.2.5). Catalysed by nitric oxide reductase subunit B: J2N86_14150.
Ammonia => L-Glutamine. ATP + L-Glutamate + Ammonia <=> ADP + Orthophosphate + L-Glutamine (R00253, EC 6.3.1.2). Catalysed by glutamine synthetase: glnA (J2N86_09485), J2N86_14155.
L-Glutamate <=> Ammonia. L-Glutamate + NAD+ + H2O <=> 2-Oxoglutarate + Ammonia + NADH + H+ (R00243, EC 1.4.1.2). Catalysed by glutamate dehydrogenase: J2N86_07750, J2N86_11290.
CO2 => HCO3-. HCO3- + H+ <=> CO2 + H2O (R10092, EC 4.2.1.1). Catalysed by carbonic anhydrase: J2N86_03880, J2N86_05210, J2N86_11235, J2N86_11240.
2-Nitropropane => Nitrite. Ethylnitronate + Oxygen + Reduced FMN <=> Acetaldehyde + Nitrite + FMN + H2O (R00025, EC 1.13.12.16). Catalysed by nitronate monooxygenase: J2N86_03010.
